O-Antigen nucleotide sugar biosynthesis - Salipaludibacillus sp. LMS25
KEGG pathway slms00541
Organism: Salipaludibacillus sp. LMS25 (Prokaryotes > Bacteria > Bacilli > Salipaludibacillus)
Genes are placed on KEGG's reference pathway by orthology. The organism may not use every step.
Class: Metabolism > Glycan biosynthesis and metabolism

[dTDP-L-Rha biosynthesis, Glc-1P => dTDP-L-Rha (module M00793, partly present)]
(1) D-Glucose 1-phosphate => dTDP-glucose. dTTP + D-Glucose 1-phosphate <=> Diphosphate + dTDP-glucose (R02328, EC 2.7.7.24). Catalysed by glucose-1-phosphate thymidylyltransferase: rfbA (MM221_20370).
(2) dTDP-glucose => dTDP-4-oxo-6-deoxy-D-glucose. dTDP-glucose <=> dTDP-4-oxo-6-deoxy-D-glucose + H2O (R06513, EC 4.2.1.46). Catalysed by dTDP-glucose 4,6-dehydratase: rfbB (MM221_20365).
(3) dTDP-4-oxo-6-deoxy-D-glucose <=> dTDP-4-dehydro-beta-L-rhamnose (R06514, EC 5.1.3.13). Catalysed by dTDP-4-dehydrorhamnose 3,5-epimerase: rfbC (MM221_20360).
(4) dTDP-4-dehydro-beta-L-rhamnose => dTDP-L-rhamnose. Reaction R02777. No gene is listed for this step.

[UDP-GalNAcA biosynthesis, UDP-GlcNAc => UDP-GalNAcA (module M01036, partly present)]
(1) UDP-N-acetyl-alpha-D-glucosamine => UDP-N-acetyl-2-amino-2-deoxy-D-glucuronate. UDP-N-acetyl-alpha-D-glucosamine + 2 NAD+ + H2O <=> UDP-N-acetyl-2-amino-2-deoxy-D-glucuronate + 2 NADH + 2 H+ (R00421, EC 1.1.1.136). Catalysed by UDP-N-acetyl-D-glucosamine/UDP-N-acetyl-D-galactosamine dehydrogenase: MM221_01675.
(2) UDP-N-acetyl-2-amino-2-deoxy-D-glucuronate <=> UDP-N-acetyl-D-galactosaminuronic acid. Reaction R08706. No gene is listed for this step.
(3) From the substrate of step 1: UDP-N-acetyl-alpha-D-glucosamine => UDP-N-acetyl-D-galactosamine. Reaction R00418. No gene is listed for this step.
(4) UDP-N-acetyl-D-galactosamine => UDP-N-acetyl-D-galactosaminuronic acid. UDP-N-acetyl-D-galactosamine + 2 NAD+ + H2O <=> UDP-N-acetyl-D-galactosaminuronic acid + 2 NADH + 2 H+ (R06894, EC 1.1.1.-). Catalysed by UDP-N-acetyl-D-glucosamine/UDP-N-acetyl-D-galactosamine dehydrogenase: MM221_01675.

[Further reactions]
* UDP-N-acetyl-alpha-D-glucosamine => UDP-2-acetamido-4-dehydro-2,6-dideoxyglucose. UDP-N-acetyl-alpha-D-glucosamine <=> UDP-2-acetamido-4-dehydro-2,6-dideoxyglucose + H2O (R10266, EC 4.2.1.135). Catalysed by UDP-N-acetylglucosamine 4,6-dehydratase: MM221_06335, MM221_20475.
* UDP-glucose => UDP-glucuronate. UDP-glucose + H2O + 2 NAD+ <=> UDP-glucuronate + 2 NADH + 2 H+ (R00286, EC 1.1.1.22). Catalysed by UDPglucose 6-dehydrogenase: MM221_06370.
* D-Glucose 1-phosphate <=> UDP-glucose. UTP + D-Glucose 1-phosphate <=> Diphosphate + UDP-glucose (R00289, EC 2.7.7.9). Catalysed by UTP--glucose-1-phosphate uridylyltransferase: galU (MM221_06270), galU (MM221_06365).
* N-Acetyl-alpha-D-glucosamine 1-phosphate => UDP-N-acetyl-alpha-D-glucosamine. UTP + N-Acetyl-alpha-D-glucosamine 1-phosphate <=> Diphosphate + UDP-N-acetyl-alpha-D-glucosamine (R00416, EC 2.7.7.23). Catalysed by bifunctional UDP-N-acetylglucosamine pyrophosphorylase / glucosamine-1-phosphate N-acetyltransferase: glmU (MM221_09060).

[Other genes on the map]
* MM221_06505: SDR family NAD(P)-dependent oxidoreductase [K01784; EC 5.1.3.2]
* galE (MM221_11905): UDP-glucose 4-epimerase GalE [K01784; EC 5.1.3.2]
* galE (MM221_20375): UDP-glucose 4-epimerase GalE [K01784; EC 5.1.3.2]
* glf (MM221_01450): UDP-galactopyranose mutase [K01854; EC 5.4.99.9]
* MM221_06275: NAD-dependent epimerase [K08679; EC 5.1.3.6]
* manA (MM221_09925): mannose-6-phosphate isomerase, class I [K01809; EC 5.3.1.8]
